UMP biosynthesis via de novo pathway in Brachybacterium alimentarium

Class: Pyrimidine metabolism. Proteins placed by automatic annotation (unreviewed entries).

Sub-pathway: (S)-dihydroorotate from bicarbonate
Step 1 of 3: carbamoyl-phosphate synthase (glutamine-hydrolyzing) (EC 6.3.5.5); glutaminase (EC 3.5.1.2). Genes: carA (CIK66_16730, A0A2A3YF39)
  hydrogencarbonate + L-glutamine + 2 ATP + H2O = carbamoyl phosphate + L-glutamate + 2 ADP + phosphate + 2 H(+) [RHEA:18633]
  L-glutamine + H2O = L-glutamate + NH4(+) [RHEA:15889]
Step 1 of 3: carbamoyl-phosphate synthase (glutamine-hydrolyzing) (EC 6.3.5.5); carbamoyl-phosphate synthase (ammonia) (EC 6.3.4.16). Genes: carB (CIK66_16725, A0A2A3YFC3)
  hydrogencarbonate + L-glutamine + 2 ATP + H2O = carbamoyl phosphate + L-glutamate + 2 ADP + phosphate + 2 H(+) [RHEA:18633]
  hydrogencarbonate + NH4(+) + 2 ATP = carbamoyl phosphate + 2 ADP + phosphate + 2 H(+) [RHEA:18029]
Step 2 of 3: aspartate carbamoyltransferase (EC 2.1.3.2). Genes: pyrB (CIK66_16745, A0A2A3YDU8)
  carbamoyl phosphate + L-aspartate = N-carbamoyl-L-aspartate + phosphate + H(+) [RHEA:20013]
Step 3 of 3: dihydroorotase (EC 3.5.2.3). Genes: pyrC (CIK66_16740, A0A2A3YFD0)
  (S)-dihydroorotate + H2O = N-carbamoyl-L-aspartate + H(+) [RHEA:24296]

Sub-pathway: orotate from (S)-dihydroorotate (quinone route)
Step 1 of 1: dihydroorotate dehydrogenase (quinone) (EC 1.3.5.2). Genes: pyrD (CIK66_15535, A0A2A3YGI7)
  (S)-dihydroorotate + a quinone = orotate + a quinol [RHEA:30187]

Sub-pathway: UMP from orotate
Step 1 of 2: orotate phosphoribosyltransferase (EC 2.4.2.10). Genes: pyrE (CIK66_01375, A0A2A3YNI8)
  orotidine 5'-phosphate + diphosphate = orotate + 5-phospho-alpha-D-ribose 1-diphosphate [RHEA:10380]
Step 2 of 2: orotidine-5'-phosphate decarboxylase (EC 4.1.1.23). Genes: pyrF (CIK66_16720, A0A2A3YF93)
  orotidine 5'-phosphate + H(+) = UMP + CO2 [RHEA:11596]
